L-isoleucine biosynthesis in Halorubrum distributum JCM 9100

Class: Amino-acid biosynthesis. Proteins placed by automatic annotation (unreviewed entries).

Sub-pathway: L-isoleucine from 2-oxobutanoate
Step 1 of 4: acetolactate synthase (EC 2.2.1.6). Genes: C465_04916 (M0EVR0)
  2 pyruvate + H(+) = (2S)-2-acetolactate + CO2 [RHEA:25249]
Step 2 of 4: ketol-acid reductoisomerase (NADP(+)) (EC 1.1.1.86); ketol-acid reductoisomerase [NAD(P)(+)] (EC 1.1.1.383); ketol-acid reductoisomerase (NAD(+)) (EC 1.1.1.382). Genes: ilvC (C465_04906, M0ETG4)
  (2R)-2,3-dihydroxy-3-methylbutanoate + NADP(+) = (2S)-2-acetolactate + NADPH + H(+) [RHEA:22068]
  (2R,3R)-2,3-dihydroxy-3-methylpentanoate + NADP(+) = (S)-2-ethyl-2-hydroxy-3-oxobutanoate + NADPH + H(+) [RHEA:13493]
  (2R)-2,3-dihydroxy-3-methylbutanoate + NAD(+) = (2S)-2-acetolactate + NADH + H(+) [RHEA:30627]
Step 3 of 4: dihydroxy-acid dehydratase (EC 4.2.1.9). Genes: ilvD (C465_03300, M0EXG3)
  (2R)-2,3-dihydroxy-3-methylbutanoate = 3-methyl-2-oxobutanoate + H2O [RHEA:24809]
  (2R,3R)-2,3-dihydroxy-3-methylpentanoate = (S)-3-methyl-2-oxopentanoate + H2O [RHEA:27694]
Step 4 of 4: branched-chain-amino-acid transaminase (EC 2.6.1.42). Genes: ilvE (C465_13028, M0EGW4)
  L-leucine + 2-oxoglutarate = 4-methyl-2-oxopentanoate + L-glutamate [RHEA:18321]
  L-valine + 2-oxoglutarate = 3-methyl-2-oxobutanoate + L-glutamate [RHEA:24813]
  L-isoleucine + 2-oxoglutarate = (S)-3-methyl-2-oxopentanoate + L-glutamate [RHEA:24801]

Not placed at a step:
Other members. Genes: C465_13390 (M0EFS0), C465_04911 (M0ET68)
